Organism: Methanosarcina mazei Go1. Proteins placed by automatic annotation (unreviewed entries).

Member: S-methyl-5'-thioinosine phosphorylase (EC 2.4.2.44). Genes: MM_2379 (Q8PUF5)
  S-methyl-5'-thioinosine + phosphate = 5-(methylsulfanyl)-alpha-D-ribose 1-phosphate + hypoxanthine [RHEA:30643]

Pathway: purine nucleoside salvage (purine metabolism) in Methanosarcina mazei Go1.
